Phospholipid metabolism in Devosia crocina

Class: Lipid metabolism. Proteins placed by automatic annotation (unreviewed entries).

Member: acyl phosphate:glycerol-3-phosphate acyltransferase (EC 2.3.1.275). Genes: plsY (SAMN05216456_1230, A0A1I7N8S6)
  an acyl phosphate + sn-glycerol 3-phosphate = a 1-acyl-sn-glycero-3-phosphate + phosphate [RHEA:34075]
Member: phosphate acyltransferase (EC 2.3.1.274). Genes: plsX (SAMN05216456_2020, A0A1I7NJT5)
  a fatty acyl-[ACP] + phosphate = an acyl phosphate + holo-[ACP] [RHEA:42292]
